Organism: Erwinia psidii. Proteins placed by automatic annotation (unreviewed entries).

Sub-pathway: (R)-lactate from methylglyoxal
Step 1 of 2: lactoylglutathione lyase (EC 4.4.1.5). Genes: EB241_04760 (A0A3N6S2L1)
  (R)-S-lactoylglutathione = methylglyoxal + glutathione [RHEA:19069]
Step 2 of 2: hydroxyacylglutathione hydrolase (EC 3.1.2.6). Genes: gloB (EB241_18900, A0A3N6RWC6)
  an S-(2-hydroxyacyl)glutathione + H2O = a 2-hydroxy carboxylate + glutathione + H(+) [RHEA:21864]

Pathway: methylglyoxal degradation (secondary metabolite metabolism) in Erwinia psidii.
